Organism: Ananas comosus
Source: MapMan bin assignment (PLAZA 5.0)

Genes assigned to this bin (1):
- LOC109713958 (WD repeat-containing protein 82-B)

MapMan bin: Chromatin organisation > post-translational histone modification > histone lysine methylation > COMPASS histone trimethylation complex > auxiliary component S2Lb
Identifier: 12.3.3.1.4
Parent bin: Chromatin organisation > post-translational histone modification > histone lysine methylation > COMPASS histone trimethylation complex
